Upstream protein: Wnk2
Organism: Rattus norvegicus (translated from human by orthology)
Modification: phosphorylation
Evidence: text mining, prediction, high-throughput screens or automatic expansion of pathway diagrams; not curated as such by hand; the effect may be indirect

Proteins and sites reported downstream:
1. Map2k1: Ser298 [REACH; PMID 18593598]